A KEGG organism pathway
Organism: Phaeodactylum tricornutum (Eukaryotes > Protists > Stramenopiles > Diatoms)
Derived from the reference map by orthology, which does not show that the pathway is active here.

Reactions
Succinate + Quinone => Fumarate + Hydroquinone. Quinone + Succinate <=> Hydroquinone + Fumarate (R02164, EC 1.3.5.1). Catalysed by succinate dehydrogenase (ubiquinone) flavoprotein subunit: SDH1 (PHATR_41812); succinate dehydrogenase (ubiquinone) iron-sulfur subunit: SDH2 (PHATRDRAFT_52539); succinate dehydrogenase (ubiquinone) cytochrome b560 subunit: PHATR_18516.
Ubiquinone + NADH + H+ => Ubiquinol + NAD+. Ubiquinone + NADH + H+ + 4 H+ <=> Ubiquinol + NAD+ + 4 H+ (R11945, EC 7.1.1.2). Catalysed by NADH dehydrogenase (ubiquinone) Fe-S protein 7: PHATRDRAFT_41645; NADH dehydrogenase (ubiquinone) Fe-S protein 8: PHATRDRAFT_14260; NADH dehydrogenase (ubiquinone) flavoprotein 1: PHATR_43944; NADH dehydrogenase (ubiquinone) flavoprotein 2: PHATRDRAFT_22919.
Ubiquinone + Succinate <=> Ubiquinol + Fumarate (R13223, EC 1.3.5.1). Catalysed by succinate dehydrogenase (ubiquinone) flavoprotein subunit: SDH1; succinate dehydrogenase (ubiquinone) iron-sulfur subunit: SDH2.

Other genes on the map
PHATRDRAFT_47885: hypothetical protein [K03939]
PHATRDRAFT_49313: hypothetical protein [K03949]
PHATRDRAFT_bd1704: hypothetical protein [K03950]
PHATRDRAFT_17671: hypothetical protein [K03953]
ACPZ (PHATRDRAFT_31440): acyl carrier protein [K03955]
PHATRDRAFT_28620: hypothetical protein [K11353]
PHATRDRAFT_11305: hypothetical protein [K03965]
PHATRDRAFT_11373: hypothetical protein [K03885; EC 1.6.5.9]
PHATRDRAFT_16430: hypothetical protein [K03885; EC 1.6.5.9]
PHATRDRAFT_26970: hypothetical protein [K03885; EC 1.6.5.9]
PHATRDRAFT_12233: hypothetical protein [K00411; EC 7.1.1.8]
PHATRDRAFT_26515: hypothetical protein [K00413]
PHATRDRAFT_46133: hypothetical protein [K00417]
PHATRDRAFT_36600: hypothetical protein [K02266]
PHATRDRAFT_11016: hypothetical protein [K02267]
PHATRDRAFT_16147: hypothetical protein [K02258]
PHATRDRAFT_21354: hypothetical protein [K02259; EC 1.17.99.9]
PHATR_20948: hypothetical protein [K08738]
AtpC (PHATRDRAFT_20657): precursor of ATPase ATPase gamma subunit [K02115]
Atp1 (PHATRDRAFT_47835): hypothetical protein [K02132]
atpB (PHATRDRAFT_54086): hypothetical protein [K02133; EC 7.1.2.2]
PHATRDRAFT_18398: hypothetical protein [K02136]
PHATRDRAFT_39529: hypothetical protein [K02135]
PHATRDRAFT_44603: hypothetical protein [K02137]
PHATRDRAFT_27923: hypothetical protein [K02145; EC 7.1.2.2]
PHATRDRAFT_24978: hypothetical protein [K02147]
PHATRDRAFT_55482: det3-like protein [K02148]
PHATRDRAFT_51058: hypothetical protein [K02149]
PHATRDRAFT_29711: hypothetical protein [K02150]
PHATRDRAFT_31133: hypothetical protein [K02151]
PHATR_44050: hypothetical protein [K02152]
PHATRDRAFT_43023: hypothetical protein [K02144]
PHATRDRAFT_28794: hypothetical protein [K02154]
PHATRDRAFT_15145: hypothetical protein [K02155]
PHATRDRAFT_21882: hypothetical protein [K02155]
PHATRDRAFT_22609: hypothetical protein [K02155]
PHATRDRAFT_23706: hypothetical protein [K02155]
PHATRDRAFT_29011: hypothetical protein [K02155]
PHATRDRAFT_11649: hypothetical protein [K03661]
PHATR_21030: hypothetical protein [K02146]
ATPase-3A (PHATRDRAFT_12452): P3A, P type ATPase [K01535; EC 7.1.2.1]
ATPase2-3A (PHATRDRAFT_55200): P3A, P type ATPase [K01535; EC 7.1.2.1]
PHATRDRAFT_14529: hypothetical protein [K01507; EC 3.6.1.1]
PHATRDRAFT_32923: hypothetical protein [K01507; EC 3.6.1.1]

This pathway is Oxidative phosphorylation - Phaeodactylum tricornutum.
KEGG pathway pti00190
Class: Metabolism > Energy metabolism
